Organism: Bartonella clarridgeiae 73. Proteins placed by automatic annotation (unreviewed entries).

Sub-pathway: XMP from IMP
Step 1 of 1: IMP dehydrogenase (EC 1.1.1.205). Genes: guaB (BARCL_1090, E6YIT3)
  IMP + NAD(+) + H2O = XMP + NADH + H(+) [RHEA:11708]

Pathway: XMP biosynthesis via de novo pathway (purine metabolism) in Bartonella clarridgeiae 73.
